Isoleucine, leucine, valine biosynthesis in Paraoerskovia sediminicola NBRC 108565

Genome GCF_030296575.1 (Actinomycetota); 9 of 11 orthologous groups present.

- IlvA, Threonine deaminase (COG1171; EC 4.3.1.19): QUE47_RS14090 (WP_286217798.1, 369 aa)
- IlvH, Acetolactate synthase small subunit (COG0440; EC 2.2.1.6): QUE47_RS11360 (WP_286217375.1, 174 aa)
- IlvC, Ketol-acid reductoisomerase (COG0059; EC 1.1.1.86): QUE47_RS11365 (WP_286217377.1, 342 aa)
- IlvD, Dihydroxyacid dehydratase (COG0129; EC 4.2.1.9): QUE47_RS11325 (WP_286217369.1, 620 aa), QUE47_RS11330 (WP_286217370.1, 565 aa)
- LeuA, Isopropylmalate synthase (COG0119; EC 2.3.3.13): QUE47_RS11390 (WP_286217381.1, 535 aa), QUE47_RS12230 (WP_286219494.1, 571 aa)
- LeuC, 3-isopropylmalate dehydratase large subunit (COG0065; EC 4.2.1.33): QUE47_RS11580 (WP_286217410.1, 493 aa)
- LeuD, 3-isopropylmalate dehydratase small subunit (COG0066; EC 4.2.1.33): QUE47_RS11585 (WP_286217411.1, 211 aa)
- IlvE, Branched-chain amino acid aminotransferase (COG0115; EC 2.6.1.42): QUE47_RS11380 (WP_286217378.1, 377 aa), QUE47_RS13210 (WP_286217664.1, 284 aa)
- AspB, Alanine aminotransferase (COG0436; EC 2.6.1.2): QUE47_RS00920 (WP_286219329.1, 409 aa), QUE47_RS01200 (WP_286219338.1, 389 aa), QUE47_RS07100 (WP_286219172.1, 406 aa), QUE47_RS09815 (WP_286217136.1, 397 aa)
Not found in this genome: IlvB (COG0028), TyrB (COG1448)
